Organism: Juglans regia
Source: PlantRegMap (part 1 of 2)
Method: promoter scan with the factor's binding motif, no further support

Genes with the motif in their promoter (2494):
WALNUT_00000004, WALNUT_00000008, WALNUT_00000037, WALNUT_00000056, WALNUT_00000057, WALNUT_00000070, WALNUT_00000071, WALNUT_00000083, WALNUT_00000087, WALNUT_00000088, WALNUT_00000100, WALNUT_00000102, WALNUT_00000106, WALNUT_00000131, WALNUT_00000145, WALNUT_00000159, WALNUT_00000163, WALNUT_00000164, WALNUT_00000166, WALNUT_00000167, WALNUT_00000171, WALNUT_00000173, WALNUT_00000193, WALNUT_00000194, WALNUT_00000195,
WALNUT_00000203, WALNUT_00000230, WALNUT_00000287, WALNUT_00000306, WALNUT_00000308, WALNUT_00000311, WALNUT_00000319, WALNUT_00000326, WALNUT_00000335, WALNUT_00000339, WALNUT_00000364, WALNUT_00000367, WALNUT_00000371, WALNUT_00000397, WALNUT_00000411, WALNUT_00000415, WALNUT_00000421, WALNUT_00000435, WALNUT_00000448, WALNUT_00000450, WALNUT_00000455, WALNUT_00000495, WALNUT_00000499, WALNUT_00000515, WALNUT_00000524,
WALNUT_00000527, WALNUT_00000550, WALNUT_00000551, WALNUT_00000561, WALNUT_00000590, WALNUT_00000595, WALNUT_00000599, WALNUT_00000614, WALNUT_00000630, WALNUT_00000631, WALNUT_00000656, WALNUT_00000669, WALNUT_00000740, WALNUT_00000746, WALNUT_00000747, WALNUT_00000767, WALNUT_00000773, WALNUT_00000774, WALNUT_00000779, WALNUT_00000780, WALNUT_00000799, WALNUT_00000811, WALNUT_00000820, WALNUT_00000833, WALNUT_00000839,
WALNUT_00000847, WALNUT_00000894, WALNUT_00000895, WALNUT_00000902, WALNUT_00000905, WALNUT_00000914, WALNUT_00000964, WALNUT_00000966, WALNUT_00000975, WALNUT_00000981, WALNUT_00000989, WALNUT_00000998, WALNUT_00001030, WALNUT_00001042, WALNUT_00001082, WALNUT_00001095, WALNUT_00001118, WALNUT_00001120, WALNUT_00001123, WALNUT_00001124, WALNUT_00001144, WALNUT_00001156, WALNUT_00001157, WALNUT_00001168, WALNUT_00001172,
WALNUT_00001178, WALNUT_00001190, WALNUT_00001192, WALNUT_00001204, WALNUT_00001229, WALNUT_00001248, WALNUT_00001253, WALNUT_00001260, WALNUT_00001274, WALNUT_00001285, WALNUT_00001333, WALNUT_00001344, WALNUT_00001376, WALNUT_00001396, WALNUT_00001399, WALNUT_00001400, WALNUT_00001415, WALNUT_00001418, WALNUT_00001431, WALNUT_00001434, WALNUT_00001436, WALNUT_00001440, WALNUT_00001445, WALNUT_00001448, WALNUT_00001456,
WALNUT_00001466, WALNUT_00001476, WALNUT_00001481, WALNUT_00001489, WALNUT_00001496, WALNUT_00001513, WALNUT_00001531, WALNUT_00001534, WALNUT_00001540, WALNUT_00001567, WALNUT_00001575, WALNUT_00001578, WALNUT_00001596, WALNUT_00001614, WALNUT_00001623, WALNUT_00001624, WALNUT_00001625, WALNUT_00001631, WALNUT_00001638, WALNUT_00001639, WALNUT_00001707, WALNUT_00001708, WALNUT_00001720, WALNUT_00001724, WALNUT_00001735,
WALNUT_00001748, WALNUT_00001793, WALNUT_00001796, WALNUT_00001804, WALNUT_00001805, WALNUT_00001813, WALNUT_00001853, WALNUT_00001860, WALNUT_00001870, WALNUT_00001886, WALNUT_00001925, WALNUT_00001941, WALNUT_00001959, WALNUT_00001963, WALNUT_00001964, WALNUT_00001993, WALNUT_00001995, WALNUT_00002015, WALNUT_00002016, WALNUT_00002022, WALNUT_00002036, WALNUT_00002038, WALNUT_00002039, WALNUT_00002041, WALNUT_00002042,
WALNUT_00002054, WALNUT_00002092, WALNUT_00002105, WALNUT_00002114, WALNUT_00002132, WALNUT_00002133, WALNUT_00002159, WALNUT_00002180, WALNUT_00002196, WALNUT_00002198, WALNUT_00002210, WALNUT_00002234, WALNUT_00002237, WALNUT_00002251, WALNUT_00002305, WALNUT_00002318, WALNUT_00002326, WALNUT_00002357, WALNUT_00002363, WALNUT_00002375, WALNUT_00002406, WALNUT_00002416, WALNUT_00002417, WALNUT_00002451, WALNUT_00002478,
WALNUT_00002483, WALNUT_00002501, WALNUT_00002521, WALNUT_00002524, WALNUT_00002537, WALNUT_00002548, WALNUT_00002550, WALNUT_00002580, WALNUT_00002583, WALNUT_00002604, WALNUT_00002631, WALNUT_00002639, WALNUT_00002680, WALNUT_00002700, WALNUT_00002709, WALNUT_00002774, WALNUT_00002827, WALNUT_00002839, WALNUT_00002841, WALNUT_00002850, WALNUT_00002851, WALNUT_00002869, WALNUT_00002891, WALNUT_00002893, WALNUT_00002897,
WALNUT_00002898, WALNUT_00002902, WALNUT_00002905, WALNUT_00002907, WALNUT_00002915, WALNUT_00002921, WALNUT_00002924, WALNUT_00002934, WALNUT_00002952, WALNUT_00002985, WALNUT_00002989, WALNUT_00002990, WALNUT_00002993, WALNUT_00002999, WALNUT_00003023, WALNUT_00003027, WALNUT_00003032, WALNUT_00003034, WALNUT_00003068, WALNUT_00003098, WALNUT_00003099, WALNUT_00003118, WALNUT_00003127, WALNUT_00003132, WALNUT_00003145,
WALNUT_00003163, WALNUT_00003165, WALNUT_00003185, WALNUT_00003195, WALNUT_00003197, WALNUT_00003209, WALNUT_00003216, WALNUT_00003217, WALNUT_00003218, WALNUT_00003220, WALNUT_00003232, WALNUT_00003259, WALNUT_00003279, WALNUT_00003284, WALNUT_00003293, WALNUT_00003298, WALNUT_00003309, WALNUT_00003318, WALNUT_00003325, WALNUT_00003326, WALNUT_00003365, WALNUT_00003369, WALNUT_00003408, WALNUT_00003413, WALNUT_00003415,
WALNUT_00003416, WALNUT_00003432, WALNUT_00003459, WALNUT_00003468, WALNUT_00003478, WALNUT_00003509, WALNUT_00003530, WALNUT_00003560, WALNUT_00003573, WALNUT_00003604, WALNUT_00003610, WALNUT_00003611, WALNUT_00003613, WALNUT_00003647, WALNUT_00003654, WALNUT_00003684, WALNUT_00003693, WALNUT_00003699, WALNUT_00003701, WALNUT_00003703, WALNUT_00003738, WALNUT_00003749, WALNUT_00003758, WALNUT_00003763, WALNUT_00003769,
WALNUT_00003771, WALNUT_00003779, WALNUT_00003782, WALNUT_00003815, WALNUT_00003818, WALNUT_00003832, WALNUT_00003846, WALNUT_00003862, WALNUT_00003883, WALNUT_00003886, WALNUT_00003891, WALNUT_00003894, WALNUT_00003912, WALNUT_00003919, WALNUT_00003922, WALNUT_00003923, WALNUT_00003926, WALNUT_00003928, WALNUT_00003945, WALNUT_00003952, WALNUT_00003967, WALNUT_00003972, WALNUT_00003996, WALNUT_00003997, WALNUT_00004005,
WALNUT_00004006, WALNUT_00004007, WALNUT_00004028, WALNUT_00004029, WALNUT_00004048, WALNUT_00004049, WALNUT_00004051, WALNUT_00004052, WALNUT_00004055, WALNUT_00004078, WALNUT_00004088, WALNUT_00004097, WALNUT_00004099, WALNUT_00004106, WALNUT_00004123, WALNUT_00004128, WALNUT_00004131, WALNUT_00004134, WALNUT_00004136, WALNUT_00004142, WALNUT_00004160, WALNUT_00004164, WALNUT_00004169, WALNUT_00004175, WALNUT_00004192,
WALNUT_00004193, WALNUT_00004226, WALNUT_00004241, WALNUT_00004250, WALNUT_00004256, WALNUT_00004299, WALNUT_00004307, WALNUT_00004327, WALNUT_00004334, WALNUT_00004347, WALNUT_00004356, WALNUT_00004358, WALNUT_00004359, WALNUT_00004369, WALNUT_00004370, WALNUT_00004373, WALNUT_00004384, WALNUT_00004385, WALNUT_00004390, WALNUT_00004418, WALNUT_00004438, WALNUT_00004448, WALNUT_00004455, WALNUT_00004475, WALNUT_00004484,
WALNUT_00004488, WALNUT_00004494, WALNUT_00004496, WALNUT_00004512, WALNUT_00004529, WALNUT_00004537, WALNUT_00004538, WALNUT_00004560, WALNUT_00004564, WALNUT_00004571, WALNUT_00004573, WALNUT_00004578, WALNUT_00004579, WALNUT_00004594, WALNUT_00004597, WALNUT_00004600, WALNUT_00004615, WALNUT_00004616, WALNUT_00004621, WALNUT_00004622, WALNUT_00004631, WALNUT_00004648, WALNUT_00004663, WALNUT_00004680, WALNUT_00004681,
WALNUT_00004686, WALNUT_00004711, WALNUT_00004756, WALNUT_00004778, WALNUT_00004784, WALNUT_00004785, WALNUT_00004787, WALNUT_00004788, WALNUT_00004829, WALNUT_00004830, WALNUT_00004832, WALNUT_00004833, WALNUT_00004846, WALNUT_00004855, WALNUT_00004862, WALNUT_00004882, WALNUT_00004936, WALNUT_00004948, WALNUT_00004958, WALNUT_00004962, WALNUT_00004967, WALNUT_00004969, WALNUT_00004978, WALNUT_00004979, WALNUT_00004983,
WALNUT_00004999, WALNUT_00005002, WALNUT_00005021, WALNUT_00005035, WALNUT_00005044, WALNUT_00005047, WALNUT_00005049, WALNUT_00005053, WALNUT_00005065, WALNUT_00005072, WALNUT_00005073, WALNUT_00005074, WALNUT_00005082, WALNUT_00005125, WALNUT_00005127, WALNUT_00005139, WALNUT_00005144, WALNUT_00005145, WALNUT_00005154, WALNUT_00005187, WALNUT_00005206, WALNUT_00005208, WALNUT_00005214, WALNUT_00005231, WALNUT_00005232,
WALNUT_00005242, WALNUT_00005271, WALNUT_00005295, WALNUT_00005313, WALNUT_00005320, WALNUT_00005324, WALNUT_00005339, WALNUT_00005346, WALNUT_00005365, WALNUT_00005367, WALNUT_00005402, WALNUT_00005422, WALNUT_00005443, WALNUT_00005449, WALNUT_00005474, WALNUT_00005481, WALNUT_00005511, WALNUT_00005519, WALNUT_00005525, WALNUT_00005526, WALNUT_00005531, WALNUT_00005532, WALNUT_00005533, WALNUT_00005534, WALNUT_00005537,
WALNUT_00005538, WALNUT_00005542, WALNUT_00005558, WALNUT_00005570, WALNUT_00005578, WALNUT_00005593, WALNUT_00005599, WALNUT_00005605, WALNUT_00005622, WALNUT_00005625, WALNUT_00005649, WALNUT_00005656, WALNUT_00005681, WALNUT_00005687, WALNUT_00005739, WALNUT_00005755, WALNUT_00005763, WALNUT_00005767, WALNUT_00005781, WALNUT_00005783, WALNUT_00005792, WALNUT_00005805, WALNUT_00005816, WALNUT_00005821, WALNUT_00005823,
WALNUT_00005832, WALNUT_00005836, WALNUT_00005849, WALNUT_00005854, WALNUT_00005857, WALNUT_00005863, WALNUT_00005885, WALNUT_00005919, WALNUT_00005943, WALNUT_00005945, WALNUT_00005958, WALNUT_00005965, WALNUT_00005978, WALNUT_00005987, WALNUT_00006009, WALNUT_00006016, WALNUT_00006040, WALNUT_00006053, WALNUT_00006118, WALNUT_00006128, WALNUT_00006140, WALNUT_00006157, WALNUT_00006193, WALNUT_00006194, WALNUT_00006229,
WALNUT_00006245, WALNUT_00006247, WALNUT_00006249, WALNUT_00006250, WALNUT_00006259, WALNUT_00006260, WALNUT_00006274, WALNUT_00006278, WALNUT_00006279, WALNUT_00006283, WALNUT_00006297, WALNUT_00006301, WALNUT_00006305, WALNUT_00006309, WALNUT_00006332, WALNUT_00006335, WALNUT_00006337, WALNUT_00006340, WALNUT_00006345, WALNUT_00006371, WALNUT_00006384, WALNUT_00006387, WALNUT_00006399, WALNUT_00006417, WALNUT_00006430,
WALNUT_00006452, WALNUT_00006464, WALNUT_00006486, WALNUT_00006492, WALNUT_00006497, WALNUT_00006499, WALNUT_00006502, WALNUT_00006514, WALNUT_00006516, WALNUT_00006520, WALNUT_00006555, WALNUT_00006557, WALNUT_00006614, WALNUT_00006615, WALNUT_00006631, WALNUT_00006644, WALNUT_00006655, WALNUT_00006669, WALNUT_00006694, WALNUT_00006696, WALNUT_00006701, WALNUT_00006720, WALNUT_00006735, WALNUT_00006758, WALNUT_00006776,
WALNUT_00006794, WALNUT_00006812, WALNUT_00006818, WALNUT_00006824, WALNUT_00006827, WALNUT_00006834, WALNUT_00006844, WALNUT_00006860, WALNUT_00006872, WALNUT_00006878, WALNUT_00006880, WALNUT_00006883, WALNUT_00006905, WALNUT_00006948, WALNUT_00006958, WALNUT_00006963, WALNUT_00006972, WALNUT_00006977, WALNUT_00007009, WALNUT_00007019, WALNUT_00007024, WALNUT_00007029, WALNUT_00007034, WALNUT_00007037, WALNUT_00007045,
WALNUT_00007047, WALNUT_00007048, WALNUT_00007072, WALNUT_00007097, WALNUT_00007125, WALNUT_00007127, WALNUT_00007153, WALNUT_00007174, WALNUT_00007182, WALNUT_00007183, WALNUT_00007194, WALNUT_00007198, WALNUT_00007207, WALNUT_00007222, WALNUT_00007223, WALNUT_00007236, WALNUT_00007241, WALNUT_00007254, WALNUT_00007260, WALNUT_00007277, WALNUT_00007283, WALNUT_00007285, WALNUT_00007295, WALNUT_00007296, WALNUT_00007297,
WALNUT_00007301, WALNUT_00007311, WALNUT_00007348, WALNUT_00007352, WALNUT_00007354, WALNUT_00007359, WALNUT_00007401, WALNUT_00007405, WALNUT_00007410, WALNUT_00007418, WALNUT_00007429, WALNUT_00007459, WALNUT_00007477, WALNUT_00007481, WALNUT_00007484, WALNUT_00007485, WALNUT_00007487, WALNUT_00007497, WALNUT_00007501, WALNUT_00007544, WALNUT_00007547, WALNUT_00007569, WALNUT_00007596, WALNUT_00007597, WALNUT_00007618,
WALNUT_00007621, WALNUT_00007628, WALNUT_00007647, WALNUT_00007660, WALNUT_00007666, WALNUT_00007689, WALNUT_00007700, WALNUT_00007701, WALNUT_00007740, WALNUT_00007772, WALNUT_00007775, WALNUT_00007781, WALNUT_00007790, WALNUT_00007816, WALNUT_00007829, WALNUT_00007831, WALNUT_00007843, WALNUT_00007851, WALNUT_00007854, WALNUT_00007888, WALNUT_00007890, WALNUT_00007896, WALNUT_00007904, WALNUT_00007907, WALNUT_00007912,
WALNUT_00007937, WALNUT_00007963, WALNUT_00008008, WALNUT_00008012, WALNUT_00008021, WALNUT_00008023, WALNUT_00008042, WALNUT_00008079, WALNUT_00008109, WALNUT_00008110, WALNUT_00008149, WALNUT_00008186, WALNUT_00008187, WALNUT_00008188, WALNUT_00008203, WALNUT_00008211, WALNUT_00008216, WALNUT_00008218, WALNUT_00008233, WALNUT_00008236, WALNUT_00008245, WALNUT_00008311, WALNUT_00008314, WALNUT_00008317, WALNUT_00008318,
WALNUT_00008329, WALNUT_00008334, WALNUT_00008335, WALNUT_00008341, WALNUT_00008356, WALNUT_00008359, WALNUT_00008367, WALNUT_00008376, WALNUT_00008379, WALNUT_00008387, WALNUT_00008401, WALNUT_00008441, WALNUT_00008462, WALNUT_00008466, WALNUT_00008479, WALNUT_00008491, WALNUT_00008496, WALNUT_00008518, WALNUT_00008532, WALNUT_00008574, WALNUT_00008617, WALNUT_00008618, WALNUT_00008650, WALNUT_00008652, WALNUT_00008666,
WALNUT_00008687, WALNUT_00008693, WALNUT_00008694, WALNUT_00008713, WALNUT_00008724, WALNUT_00008732, WALNUT_00008742, WALNUT_00008758, WALNUT_00008763, WALNUT_00008786, WALNUT_00008789, WALNUT_00008805, WALNUT_00008807, WALNUT_00008814, WALNUT_00008828, WALNUT_00008833, WALNUT_00008836, WALNUT_00008840, WALNUT_00008851, WALNUT_00008874, WALNUT_00008885, WALNUT_00008896, WALNUT_00008902, WALNUT_00008904, WALNUT_00008908,
WALNUT_00008932, WALNUT_00008938, WALNUT_00008943, WALNUT_00008944, WALNUT_00008947, WALNUT_00008953, WALNUT_00008958, WALNUT_00008959, WALNUT_00008985, WALNUT_00009007, WALNUT_00009035, WALNUT_00009047, WALNUT_00009050, WALNUT_00009066, WALNUT_00009120, WALNUT_00009133, WALNUT_00009143, WALNUT_00009190, WALNUT_00009210, WALNUT_00009255, WALNUT_00009261, WALNUT_00009289, WALNUT_00009294, WALNUT_00009326, WALNUT_00009345,
WALNUT_00009347, WALNUT_00009381, WALNUT_00009382, WALNUT_00009384, WALNUT_00009391, WALNUT_00009393, WALNUT_00009427, WALNUT_00009428, WALNUT_00009471, WALNUT_00009483, WALNUT_00009521, WALNUT_00009543, WALNUT_00009547, WALNUT_00009550, WALNUT_00009555, WALNUT_00009563, WALNUT_00009566, WALNUT_00009572, WALNUT_00009582, WALNUT_00009585, WALNUT_00009623, WALNUT_00009650, WALNUT_00009662, WALNUT_00009674, WALNUT_00009676,
WALNUT_00009682, WALNUT_00009689, WALNUT_00009691, WALNUT_00009694, WALNUT_00009708, WALNUT_00009710, WALNUT_00009715, WALNUT_00009720, WALNUT_00009734, WALNUT_00009742, WALNUT_00009756, WALNUT_00009762, WALNUT_00009766, WALNUT_00009781, WALNUT_00009782, WALNUT_00009785, WALNUT_00009786, WALNUT_00009792, WALNUT_00009793, WALNUT_00009807, WALNUT_00009828, WALNUT_00009845, WALNUT_00009851, WALNUT_00009859, WALNUT_00009861,
WALNUT_00009874, WALNUT_00009886, WALNUT_00009913, WALNUT_00009920, WALNUT_00009930, WALNUT_00009942, WALNUT_00009957, WALNUT_00009974, WALNUT_00009982, WALNUT_00009983, WALNUT_00009985, WALNUT_00010027, WALNUT_00010034, WALNUT_00010047, WALNUT_00010066, WALNUT_00010068, WALNUT_00010089, WALNUT_00010122, WALNUT_00010127, WALNUT_00010132, WALNUT_00010134, WALNUT_00010141, WALNUT_00010156, WALNUT_00010157, WALNUT_00010197,
WALNUT_00010199, WALNUT_00010245, WALNUT_00010248, WALNUT_00010249, WALNUT_00010251, WALNUT_00010254, WALNUT_00010257, WALNUT_00010259, WALNUT_00010260, WALNUT_00010265, WALNUT_00010270, WALNUT_00010286, WALNUT_00010316, WALNUT_00010318, WALNUT_00010320, WALNUT_00010328, WALNUT_00010338, WALNUT_00010341, WALNUT_00010371, WALNUT_00010376, WALNUT_00010378, WALNUT_00010389, WALNUT_00010392, WALNUT_00010401, WALNUT_00010421,
WALNUT_00010456, WALNUT_00010458, WALNUT_00010492, WALNUT_00010502, WALNUT_00010504, WALNUT_00010505, WALNUT_00010534, WALNUT_00010546, WALNUT_00010552, WALNUT_00010565, WALNUT_00010578, WALNUT_00010613, WALNUT_00010621, WALNUT_00010622, WALNUT_00010624, WALNUT_00010648, WALNUT_00010674, WALNUT_00010689, WALNUT_00010706, WALNUT_00010738, WALNUT_00010760, WALNUT_00010764, WALNUT_00010768, WALNUT_00010781, WALNUT_00010806,
WALNUT_00010815, WALNUT_00010819, WALNUT_00010841, WALNUT_00010842, WALNUT_00010851, WALNUT_00010853, WALNUT_00010873, WALNUT_00010879, WALNUT_00010882, WALNUT_00010885, WALNUT_00010886, WALNUT_00010889, WALNUT_00010916, WALNUT_00010929, WALNUT_00010930, WALNUT_00010932, WALNUT_00010945, WALNUT_00010956, WALNUT_00010962, WALNUT_00010985, WALNUT_00010986, WALNUT_00010991, WALNUT_00011004, WALNUT_00011012, WALNUT_00011015,
WALNUT_00011022, WALNUT_00011059, WALNUT_00011061, WALNUT_00011062, WALNUT_00011068, WALNUT_00011105, WALNUT_00011111, WALNUT_00011116, WALNUT_00011124, WALNUT_00011131, WALNUT_00011136, WALNUT_00011141, WALNUT_00011145, WALNUT_00011146, WALNUT_00011147, WALNUT_00011152, WALNUT_00011157, WALNUT_00011193, WALNUT_00011222, WALNUT_00011238, WALNUT_00011244, WALNUT_00011255, WALNUT_00011256, WALNUT_00011266, WALNUT_00011283,
WALNUT_00011293, WALNUT_00011294, WALNUT_00011298, WALNUT_00011311, WALNUT_00011336, WALNUT_00011353, WALNUT_00011354, WALNUT_00011374, WALNUT_00011380, WALNUT_00011381, WALNUT_00011399, WALNUT_00011404, WALNUT_00011407, WALNUT_00011416, WALNUT_00011424, WALNUT_00011446, WALNUT_00011447, WALNUT_00011449, WALNUT_00011458, WALNUT_00011467, WALNUT_00011486, WALNUT_00011510, WALNUT_00011513, WALNUT_00011522, WALNUT_00011532,
WALNUT_00011539, WALNUT_00011563, WALNUT_00011566, WALNUT_00011567, WALNUT_00011571, WALNUT_00011576, WALNUT_00011594, WALNUT_00011617, WALNUT_00011629, WALNUT_00011643, WALNUT_00011646, WALNUT_00011653, WALNUT_00011655, WALNUT_00011661, WALNUT_00011662, WALNUT_00011664, WALNUT_00011682, WALNUT_00011688, WALNUT_00011700, WALNUT_00011711, WALNUT_00011726, WALNUT_00011735, WALNUT_00011758, WALNUT_00011767, WALNUT_00011768,
WALNUT_00011781, WALNUT_00011789, WALNUT_00011793, WALNUT_00011815, WALNUT_00011843, WALNUT_00011862, WALNUT_00011863, WALNUT_00011874, WALNUT_00011910, WALNUT_00011920, WALNUT_00011934, WALNUT_00011948, WALNUT_00011954, WALNUT_00011966, WALNUT_00011967, WALNUT_00011969, WALNUT_00011993, WALNUT_00012005, WALNUT_00012007, WALNUT_00012030, WALNUT_00012041, WALNUT_00012066, WALNUT_00012074, WALNUT_00012086, WALNUT_00012089,
WALNUT_00012095, WALNUT_00012136, WALNUT_00012141, WALNUT_00012189, WALNUT_00012195, WALNUT_00012201, WALNUT_00012206, WALNUT_00012211, WALNUT_00012218, WALNUT_00012226, WALNUT_00012235, WALNUT_00012257, WALNUT_00012278, WALNUT_00012281, WALNUT_00012295, WALNUT_00012302, WALNUT_00012328, WALNUT_00012334, WALNUT_00012339, WALNUT_00012385, WALNUT_00012389, WALNUT_00012394, WALNUT_00012455, WALNUT_00012510, WALNUT_00012512,
WALNUT_00012551, WALNUT_00012565, WALNUT_00012567, WALNUT_00012574, WALNUT_00012580, WALNUT_00012593, WALNUT_00012594, WALNUT_00012595, WALNUT_00012596, WALNUT_00012605, WALNUT_00012653, WALNUT_00012668, WALNUT_00012671, WALNUT_00012678, WALNUT_00012690, WALNUT_00012696, WALNUT_00012698, WALNUT_00012700, WALNUT_00012708, WALNUT_00012725, WALNUT_00012743, WALNUT_00012779, WALNUT_00012780, WALNUT_00012787, WALNUT_00012788,
WALNUT_00012800, WALNUT_00012820, WALNUT_00012903, WALNUT_00012908, WALNUT_00012911, WALNUT_00012914, WALNUT_00012916, WALNUT_00012917, WALNUT_00012939, WALNUT_00012942, WALNUT_00012968, WALNUT_00012975, WALNUT_00012977, WALNUT_00012989, WALNUT_00013001, WALNUT_00013002, WALNUT_00013014, WALNUT_00013016, WALNUT_00013032, WALNUT_00013039, WALNUT_00013064, WALNUT_00013071, WALNUT_00013076, WALNUT_00013083, WALNUT_00013085,
WALNUT_00013092, WALNUT_00013096, WALNUT_00013097, WALNUT_00013103, WALNUT_00013124, WALNUT_00013133, WALNUT_00013140, WALNUT_00013186, WALNUT_00013189, WALNUT_00013208, WALNUT_00013214, WALNUT_00013217, WALNUT_00013219, WALNUT_00013262, WALNUT_00013271, WALNUT_00013295, WALNUT_00013304, WALNUT_00013319, WALNUT_00013327, WALNUT_00013355, WALNUT_00013363, WALNUT_00013372, WALNUT_00013375, WALNUT_00013394, WALNUT_00013396,
WALNUT_00013434, WALNUT_00013447, WALNUT_00013458, WALNUT_00013459, WALNUT_00013477, WALNUT_00013521, WALNUT_00013523, WALNUT_00013531, WALNUT_00013555, WALNUT_00013569, WALNUT_00013573, WALNUT_00013591, WALNUT_00013592, WALNUT_00013596, WALNUT_00013600, WALNUT_00013632, WALNUT_00013661, WALNUT_00013664, WALNUT_00013666, WALNUT_00013669, WALNUT_00013675, WALNUT_00013684, WALNUT_00013687, WALNUT_00013793, WALNUT_00013821,
WALNUT_00013828, WALNUT_00013839, WALNUT_00013855, WALNUT_00013860, WALNUT_00013865, WALNUT_00013867, WALNUT_00013880, WALNUT_00013884, WALNUT_00013886, WALNUT_00013892, WALNUT_00013898, WALNUT_00013921, WALNUT_00013927, WALNUT_00013935, WALNUT_00013936, WALNUT_00013946, WALNUT_00013947, WALNUT_00013952, WALNUT_00013972, WALNUT_00013976, WALNUT_00013978, WALNUT_00013981, WALNUT_00013993, WALNUT_00014003, WALNUT_00014006,
WALNUT_00014013, WALNUT_00014021, WALNUT_00014076, WALNUT_00014077, WALNUT_00014079, WALNUT_00014087, WALNUT_00014098, WALNUT_00014104, WALNUT_00014125, WALNUT_00014149, WALNUT_00014183, WALNUT_00014209, WALNUT_00014237, WALNUT_00014258, WALNUT_00014265, WALNUT_00014266, WALNUT_00014293, WALNUT_00014311, WALNUT_00014344, WALNUT_00014365, WALNUT_00014385, WALNUT_00014413, WALNUT_00014417, WALNUT_00014430, WALNUT_00014436,
WALNUT_00014437, WALNUT_00014458, WALNUT_00014467, WALNUT_00014468, WALNUT_00014483, WALNUT_00014494, WALNUT_00014510, WALNUT_00014513, WALNUT_00014526, WALNUT_00014527, WALNUT_00014530, WALNUT_00014539, WALNUT_00014544, WALNUT_00014595, WALNUT_00014604, WALNUT_00014612, WALNUT_00014636, WALNUT_00014637, WALNUT_00014644, WALNUT_00014655, WALNUT_00014659, WALNUT_00014660, WALNUT_00014662, WALNUT_00014668, WALNUT_00014688,
WALNUT_00014705, WALNUT_00014708, WALNUT_00014710, WALNUT_00014714, WALNUT_00014742, WALNUT_00014743, WALNUT_00014782, WALNUT_00014784, WALNUT_00014798, WALNUT_00014809, WALNUT_00014848, WALNUT_00014851, WALNUT_00014857, WALNUT_00014861, WALNUT_00014863, WALNUT_00014880, WALNUT_00014881, WALNUT_00014889, WALNUT_00014901, WALNUT_00014903, WALNUT_00014915, WALNUT_00014920, WALNUT_00014944, WALNUT_00014972, WALNUT_00015007

Regulon: WALNUT_00014892 targets
